Vocar.0017s0086 targets
Volvox carteri, PlantRegMap

Method: promoter scan with the factor's binding motif, no further support

Genes with the motif in their promoter (421):
Vocar.0001s0038 Vocar.0001s0063 Vocar.0001s0097 Vocar.0001s0242 Vocar.0001s0246 Vocar.0001s0310 Vocar.0001s0413 Vocar.0001s0436 Vocar.0001s0447 Vocar.0001s0498 Vocar.0001s0506 Vocar.0001s0550 Vocar.0001s0560 Vocar.0001s0581 Vocar.0001s0587 Vocar.0001s0588 Vocar.0001s0632 Vocar.0001s0683 Vocar.0001s0684 Vocar.0001s0727 Vocar.0001s0733 Vocar.0001s0833 Vocar.0001s0860 Vocar.0001s0906 Vocar.0001s0924
Vocar.0001s0966 Vocar.0001s1023 Vocar.0001s1039 Vocar.0001s1041 Vocar.0001s1042 Vocar.0001s1043 Vocar.0001s1106 Vocar.0001s1127 Vocar.0001s1173 Vocar.0001s1217 Vocar.0001s1276 Vocar.0001s1295 Vocar.0001s1345 Vocar.0001s1430 Vocar.0001s1476 Vocar.0001s1520 Vocar.0001s1537 Vocar.0001s1620 Vocar.0001s1658 Vocar.0001s1762 Vocar.0002s0010 Vocar.0002s0053 Vocar.0002s0063 Vocar.0002s0141 Vocar.0002s0142
Vocar.0002s0156 Vocar.0002s0157 Vocar.0002s0194 Vocar.0002s0278 Vocar.0002s0290 Vocar.0002s0301 Vocar.0002s0312 Vocar.0002s0319 Vocar.0002s0324 Vocar.0002s0379 Vocar.0002s0388 Vocar.0002s0420 Vocar.0002s0421 Vocar.0002s0466 Vocar.0002s0499 Vocar.0002s0665 Vocar.0002s0666 Vocar.0003s0144 Vocar.0003s0145 Vocar.0003s0168 Vocar.0003s0237 Vocar.0003s0260 Vocar.0003s0261 Vocar.0003s0262 Vocar.0003s0300
Vocar.0003s0387 Vocar.0003s0388 Vocar.0003s0429 Vocar.0003s0430 Vocar.0003s0464 Vocar.0004s0002 Vocar.0004s0011 Vocar.0004s0020 Vocar.0004s0092 Vocar.0004s0175 Vocar.0004s0199 Vocar.0004s0200 Vocar.0004s0346 Vocar.0004s0377 Vocar.0004s0408 Vocar.0004s0480 Vocar.0004s0490 Vocar.0004s0491 Vocar.0004s0522 Vocar.0005s0011 Vocar.0005s0017 Vocar.0005s0051 Vocar.0005s0052 Vocar.0005s0141 Vocar.0005s0152
Vocar.0005s0189 Vocar.0005s0239 Vocar.0005s0272 Vocar.0005s0344 Vocar.0005s0345 Vocar.0005s0353 Vocar.0005s0365 Vocar.0005s0366 Vocar.0005s0480 Vocar.0005s0495 Vocar.0005s0505 Vocar.0005s0507 Vocar.0005s0509 Vocar.0006s0036 Vocar.0006s0214 Vocar.0006s0297 Vocar.0006s0308 Vocar.0006s0329 Vocar.0006s0330 Vocar.0006s0400 Vocar.0006s0462 Vocar.0007s0088 Vocar.0007s0165 Vocar.0007s0212 Vocar.0007s0299
Vocar.0007s0402 Vocar.0007s0414 Vocar.0007s0416 Vocar.0007s0425 Vocar.0008s0013 Vocar.0008s0014 Vocar.0008s0033 Vocar.0008s0052 Vocar.0008s0053 Vocar.0008s0069 Vocar.0008s0074 Vocar.0008s0161 Vocar.0008s0268 Vocar.0008s0378 Vocar.0008s0381 Vocar.0008s0382 Vocar.0008s0410 Vocar.0008s0442 Vocar.0009s0028 Vocar.0009s0164 Vocar.0009s0165 Vocar.0009s0229 Vocar.0009s0242 Vocar.0009s0367 Vocar.0011s0119
Vocar.0011s0120 Vocar.0011s0177 Vocar.0011s0198 Vocar.0011s0212 Vocar.0011s0215 Vocar.0011s0216 Vocar.0011s0233 Vocar.0011s0244 Vocar.0011s0247 Vocar.0011s0255 Vocar.0011s0297 Vocar.0011s0300 Vocar.0011s0322 Vocar.0011s0323 Vocar.0012s0002 Vocar.0012s0028 Vocar.0012s0065 Vocar.0012s0093 Vocar.0012s0126 Vocar.0012s0143 Vocar.0012s0232 Vocar.0012s0251 Vocar.0012s0252 Vocar.0012s0254 Vocar.0012s0283
Vocar.0012s0292 Vocar.0013s0006 Vocar.0013s0007 Vocar.0013s0008 Vocar.0013s0010 Vocar.0013s0014 Vocar.0013s0043 Vocar.0013s0045 Vocar.0013s0048 Vocar.0013s0049 Vocar.0013s0072 Vocar.0013s0127 Vocar.0013s0157 Vocar.0013s0191 Vocar.0013s0229 Vocar.0014s0011 Vocar.0014s0034 Vocar.0014s0067 Vocar.0014s0081 Vocar.0014s0082 Vocar.0014s0090 Vocar.0014s0095 Vocar.0014s0100 Vocar.0014s0151 Vocar.0014s0152
Vocar.0014s0182 Vocar.0014s0268 Vocar.0014s0282 Vocar.0015s0010 Vocar.0015s0058 Vocar.0015s0082 Vocar.0015s0212 Vocar.0015s0223 Vocar.0015s0229 Vocar.0015s0267 Vocar.0015s0318 Vocar.0015s0347 Vocar.0015s0359 Vocar.0016s0023 Vocar.0016s0076 Vocar.0016s0090 Vocar.0016s0091 Vocar.0016s0112 Vocar.0017s0041 Vocar.0017s0047 Vocar.0017s0091 Vocar.0017s0092 Vocar.0018s0065 Vocar.0018s0072 Vocar.0018s0093
Vocar.0018s0118 Vocar.0018s0174 Vocar.0018s0213 Vocar.0018s0250 Vocar.0019s0022 Vocar.0019s0076 Vocar.0019s0082 Vocar.0019s0085 Vocar.0019s0097 Vocar.0019s0129 Vocar.0019s0157 Vocar.0019s0158 Vocar.0019s0191 Vocar.0019s0222 Vocar.0019s0223 Vocar.0019s0246 Vocar.0019s0247 Vocar.0019s0249 Vocar.0020s0103 Vocar.0020s0116 Vocar.0020s0131 Vocar.0020s0178 Vocar.0020s0188 Vocar.0021s0003 Vocar.0021s0008
Vocar.0021s0067 Vocar.0021s0068 Vocar.0021s0087 Vocar.0021s0097 Vocar.0021s0140 Vocar.0021s0141 Vocar.0022s0040 Vocar.0022s0053 Vocar.0022s0054 Vocar.0022s0180 Vocar.0022s0193 Vocar.0022s0207 Vocar.0023s0006 Vocar.0023s0036 Vocar.0023s0037 Vocar.0023s0139 Vocar.0023s0199 Vocar.0024s0021 Vocar.0024s0173 Vocar.0024s0190 Vocar.0024s0196 Vocar.0024s0218 Vocar.0025s0101 Vocar.0025s0133 Vocar.0025s0180
Vocar.0025s0196 Vocar.0026s0035 Vocar.0026s0063 Vocar.0026s0088 Vocar.0026s0142 Vocar.0026s0155 Vocar.0026s0162 Vocar.0026s0163 Vocar.0027s0007 Vocar.0027s0032 Vocar.0027s0040 Vocar.0027s0135 Vocar.0027s0170 Vocar.0028s0006 Vocar.0028s0014 Vocar.0028s0043 Vocar.0028s0090 Vocar.0028s0162 Vocar.0029s0028 Vocar.0029s0061 Vocar.0029s0149 Vocar.0029s0169 Vocar.0029s0191 Vocar.0030s0029 Vocar.0030s0030
Vocar.0030s0125 Vocar.0030s0162 Vocar.0030s0168 Vocar.0030s0175 Vocar.0030s0176 Vocar.0031s0019 Vocar.0031s0020 Vocar.0031s0027 Vocar.0031s0028 Vocar.0031s0051 Vocar.0032s0003 Vocar.0032s0044 Vocar.0032s0046 Vocar.0032s0047 Vocar.0032s0069 Vocar.0032s0092 Vocar.0032s0103 Vocar.0032s0121 Vocar.0033s0017 Vocar.0033s0113 Vocar.0033s0180 Vocar.0034s0046 Vocar.0034s0078 Vocar.0034s0092 Vocar.0035s0006
Vocar.0035s0101 Vocar.0035s0133 Vocar.0035s0140 Vocar.0036s0011 Vocar.0036s0040 Vocar.0036s0046 Vocar.0036s0055 Vocar.0036s0074 Vocar.0036s0090 Vocar.0036s0123 Vocar.0036s0130 Vocar.0037s0053 Vocar.0037s0065 Vocar.0037s0132 Vocar.0037s0133 Vocar.0037s0136 Vocar.0037s0137 Vocar.0037s0153 Vocar.0038s0044 Vocar.0038s0045 Vocar.0038s0057 Vocar.0038s0058 Vocar.0039s0070 Vocar.0040s0001 Vocar.0040s0034
Vocar.0041s0068 Vocar.0041s0077 Vocar.0042s0068 Vocar.0042s0084 Vocar.0042s0118 Vocar.0042s0119 Vocar.0042s0127 Vocar.0043s0072 Vocar.0043s0088 Vocar.0044s0060 Vocar.0045s0007 Vocar.0045s0008 Vocar.0045s0022 Vocar.0045s0023 Vocar.0045s0036 Vocar.0046s0029 Vocar.0046s0034 Vocar.0047s0055 Vocar.0048s0005 Vocar.0048s0012 Vocar.0049s0029 Vocar.0049s0033 Vocar.0049s0034 Vocar.0051s0005 Vocar.0052s0004
Vocar.0053s0011 Vocar.0053s0057 Vocar.0055s0022 Vocar.0055s0035 Vocar.0056s0001 Vocar.0057s0025 Vocar.0058s0004 Vocar.0059s0008 Vocar.0059s0037 Vocar.0059s0043 Vocar.0060s0022 Vocar.0061s0001 Vocar.0061s0024 Vocar.0061s0029 Vocar.0062s0025 Vocar.0063s0004 Vocar.0063s0019 Vocar.0064s0003 Vocar.0064s0013 Vocar.0064s0031 Vocar.0064s0033 Vocar.0064s0034 Vocar.0066s0003 Vocar.0066s0014 Vocar.0067s0014
Vocar.0069s0002 Vocar.0071s0016 Vocar.0071s0026 Vocar.0071s0027 Vocar.0073s0023 Vocar.0076s0002 Vocar.0076s0003 Vocar.0078s0005 Vocar.0078s0006 Vocar.0079s0001 Vocar.0079s0021 Vocar.0083s0002 Vocar.0091s0012 Vocar.0097s0001 Vocar.0110s0007 Vocar.0110s0008 Vocar.0184s0001 Vocar.0496s0001 Vocar.0536s0001 Vocar.0747s0001 Vocar.0747s0002
